Organism: Tripterygium wilfordii
Source: MapMan bin assignment (PLAZA 5.0)

Component MSI1 (3):
TWI14G0713, TWI23G0290, TWI59G0355

Component FIE (1):
TWI39G0013

Component EMF2/VRN2/FIS2 (2):
TWI23G0847 TWI60G0929

Catalytic component CLF/SWN/MEA (3):
TWI09G0496, TWI36G1529, TWI18G0805

MapMan bin: Chromatin organisation > post-translational histone modification > histone lysine methylation > class-I histone methyltransferase activities > PRC2 histone methylation complex > VRN/FIS/EMF core subcomplexes
Identifier: 12.3.3.2.1.1
Parent bin: Chromatin organisation > post-translational histone modification > histone lysine methylation > class-I histone methyltransferase activities > PRC2 histone methylation complex
Child terms with annotated genes: Chromatin organisation > post-translational histone modification > histone lysine methylation > class-I histone methyltransferase activities > PRC2 histone methylation complex > VRN/FIS/EMF core subcomplexes > component MSI1 (3); Chromatin organisation > post-translational histone modification > histone lysine methylation > class-I histone methyltransferase activities > PRC2 histone methylation complex > VRN/FIS/EMF core subcomplexes > component FIE (1); Chromatin organisation > post-translational histone modification > histone lysine methylation > class-I histone methyltransferase activities > PRC2 histone methylation complex > VRN/FIS/EMF core subcomplexes > component EMF2/VRN2/FIS2 (2); Chromatin organisation > post-translational histone modification > histone lysine methylation > class-I histone methyltransferase activities > PRC2 histone methylation complex > VRN/FIS/EMF core subcomplexes > catalytic component CLF/SWN/MEA (3)
